Pathway: Chlorocyclohexane and chlorobenzene degradation - Streptomyces violaceusniger
KEGG pathway svl00361
Organism: Streptomyces violaceusniger (Prokaryotes > Bacteria > Actinomycetota > Streptomyces)
Projected from a reference pathway through KEGG orthologs, so not all of it need apply to this organism.
Class: Metabolism > Xenobiotics biodegradation and metabolism

## Reactions
  2,5-Dichloro-carboxymethylenebut-2-en-4-olide => 2,5-Dichloro-4-oxohex-2-enedioate. 2,5-Dichloro-carboxymethylenebut-2-en-4-olide + H2O <=> 2,5-Dichloro-4-oxohex-2-enedioate (R06835, EC 3.1.1.45). Catalysed by carboxymethylenebutenolidase: Strvi_5479, Strvi_5109, Strvi_6214, Strvi_6215.
  Chloroacetic acid => Glycolate. Chloroacetic acid + H2O <=> Glycolate + Hydrochloric acid (R05287, EC 3.8.1.2, 3.8.1.3). Catalysed by 2-haloacid dehalogenase: Strvi_9110; haloacetate dehalogenase: Strvi_0933.
  cis-2-Chloro-4-carboxymethylenebut-2-en-1,4-olide => 2-Chloromaleylacetate. cis-2-Chloro-4-carboxymethylenebut-2-en-1,4-olide + H2O <=> 2-Chloromaleylacetate (R05511, EC 3.1.1.45). Catalysed by carboxymethylenebutenolidase: Strvi_5479, Strvi_5109, Strvi_6214, Strvi_6215.
  trans-4-Carboxymethylenebut-2-en-4-olide => 2-Maleylacetate. trans-4-Carboxymethylenebut-2-en-4-olide + H2O <=> 2-Maleylacetate (R06838, EC 3.1.1.45). Catalysed by carboxymethylenebutenolidase: Strvi_5479, Strvi_5109, Strvi_6214, Strvi_6215.
  2,4-Dichlorophenol => 3,5-Dichlorocatechol. 2,4-Dichlorophenol + Oxygen + NADPH + H+ <=> 3,5-Dichlorocatechol + NADP+ + H2O (R03997, EC 1.14.13.20). Catalysed by 2,4-dichlorophenol 6-monooxygenase: Strvi_3710, Strvi_4586.
  4-Chlorophenol => 4-Chlorocatechol. 4-Chlorophenol + Oxygen + NADPH + H+ <=> 4-Chlorocatechol + NADP+ + H2O (R05441, EC 1.14.13.20). Catalysed by 2,4-dichlorophenol 6-monooxygenase: Strvi_3710, Strvi_4586.
  cis-4-Carboxymethylenebut-2-en-4-olide => 2-Maleylacetate. cis-4-Carboxymethylenebut-2-en-4-olide + H2O <=> 2-Maleylacetate (R03893, EC 3.1.1.45). Catalysed by carboxymethylenebutenolidase: Strvi_5479, Strvi_5109, Strvi_6214, Strvi_6215.
  3-Chloro-cis,cis-muconate => Protoanemonin. 3-Chloro-cis,cis-muconate <=> Protoanemonin + Hydrochloric acid + CO2 (R05390, EC 5.5.1.1). Catalysed by muconate cycloisomerase: Strvi_5164.
  Protoanemonin => cis-Acetylacrylate. Protoanemonin + H2O <=> cis-Acetylacrylate (R05510, EC 3.1.1.45). Catalysed by carboxymethylenebutenolidase: Strvi_5479, Strvi_5109, Strvi_6214, Strvi_6215.
  2,3,5-Trichlorodienelactone => 2,3,5-Trichloromaleylacetate. 2,3,5-Trichlorodienelactone + H2O <=> 2,3,5-Trichloromaleylacetate (R09136, EC 3.1.1.45). Catalysed by carboxymethylenebutenolidase: Strvi_5479, Strvi_5109, Strvi_6214, Strvi_6215.
